UDP-alpha-D-glucuronate biosynthesis in Desulfocicer vacuolatum DSM 3385

Class: Nucleotide-sugar biosynthesis. Proteins placed by automatic annotation (unreviewed entries).

Sub-pathway: UDP-alpha-D-glucuronate from UDP-alpha-D-glucose
Step 1 of 1: UDP-glucose 6-dehydrogenase (EC 1.1.1.22). Genes: SAMN02746065_103107 (A0A1W1ZQQ7)
  UDP-alpha-D-glucose + 2 NAD(+) + H2O = UDP-alpha-D-glucuronate + 2 NADH + 3 H(+) [RHEA:23596]
